Phosphatidylserine biosynthesis in Pachycephala philippinensis

Class: Phospholipid metabolism. Proteins placed by automatic annotation (unreviewed entries).

Member: L-serine-phosphatidylethanolamine phosphatidyltransferase (EC 2.7.8.29). Genes: Ptdss1_0 (PACPHI_R10847, A0A7K9P978)
  a 1,2-diacyl-sn-glycero-3-phosphoethanolamine + L-serine = a 1,2-diacyl-sn-glycero-3-phospho-L-serine + ethanolamine [RHEA:27606]
  1-(1Z-octadecenyl)-2-(5Z,8Z,11Z,14Z- eicosatetraenoyl)-sn-glycero-3-phosphoethanolamine + L-serine = 1-(1Z-octadecenyl)-2-(5Z,8Z,11Z,14Z-eicosatetraenoyl)-sn-glycero-3-phospho-L-serine + ethanolamine [RHEA:41604]
  1-octadecanoyl-2-(9Z-octadecenoyl)-sn-glycero-3-phosphoethanolamine + L-serine = 1-octadecanoyl-2-(9Z-octadecenoyl)-sn-glycero-3-phospho-L-serine + ethanolamine [RHEA:40795]
  1-hexadecanoyl-2-(4Z,7Z,10Z,13Z,16Z,19Z-docosahexaenoyl)-sn-glycero-3-phosphoethanolamine + L-serine = 1-hexadecanoyl-2-(4Z,7Z,10Z,13Z,16Z,19Z-docosahexaenoyl)-sn-glycero-3-phosphoserine + ethanolamine [RHEA:41488]
  1-octadecanoyl-2-(4Z,7Z,10Z,13Z,16Z,19Z-docosahexaenoyl)-sn-glycero-3-phosphoethanolamine + L-serine = 1-octadecanoyl-2-(4Z,7Z,10Z,13Z,16Z,19Z-docosahexaenoyl)-sn-glycero-3-phosphoserine + ethanolamine [RHEA:41492]
  1-(1Z-octadecenyl)-2-(9Z-octadecenoyl)-sn-glycero-3-phosphoethanolamine + L-serine = 1-(1Z-octadecenyl)-2-(9Z-octadecenoyl)-sn-glycero-3-phospho-L-serine + ethanolamine [RHEA:41600]
  1-(1Z-octadecenyl)-2-(4Z,7Z,10Z,13Z,16Z,19Z-docosahexaenoyl)-sn-glycero-3-phosphoethanolamine + L-serine = 1-(1Z-octadecenyl)-2-(4Z,7Z,10Z,13Z,16Z,19Z-docosahexaenoyl)-sn-glycero-3-phospho-L-serine + ethanolamine [RHEA:41496]
  1-octadecanoyl-2-(5Z,8Z,11Z,14Z)-eicosatetraenoyl-sn-glycero-3-phosphoethanolamine + L-serine = 1-octadecanoyl-2-(5Z,8Z,11Z,14Z)-eicosatetraenoyl-sn-glycero-3-phosphoserine + ethanolamine [RHEA:41500]
  1-hexadecanoyl-2-(9Z-octadecenoyl)-sn-glycero-3-phosphoethanolamine + L-serine = 1-hexadecanoyl-2-(9Z-octadecenoyl)-sn-glycero-3-phospho-L-serine + ethanolamine [RHEA:41484]
Member: L-serine-phosphatidylethanolamine phosphatidyltransferase (EC 2.7.8.29). Genes: Ptdss1_1 (PACPHI_R04637, A0A7K9PF57)
  a 1,2-diacyl-sn-glycero-3-phosphoethanolamine + L-serine = a 1,2-diacyl-sn-glycero-3-phospho-L-serine + ethanolamine [RHEA:27606]
  a 1,2-diacyl-sn-glycero-3-phosphocholine + L-serine = a 1,2-diacyl-sn-glycero-3-phospho-L-serine + choline [RHEA:45088]
